A KEGG organism pathway
Organism: Pseudoliparis swirei (Mariana hadal snailfish) (Eukaryotes > Animals > Fishes > other Teleostei)
Projected from a reference pathway through KEGG orthologs, so not all of it need apply to this organism.

## Reactions
L-Cysteate => Taurine. L-Cysteate <=> Taurine + CO2 (R01682, EC 4.1.1.15, 4.1.1.29). Catalysed by glutamate decarboxylase: gad3 (130197699), 130198560, 130203172, gad2 (130206624); sulfinoalanine decarboxylase / aspartate 1-decarboxylase: csad (130199983).
Taurine => 5-L-Glutamyl-taurine. (5-L-Glutamyl)-peptide + Taurine <=> Peptide + 5-L-Glutamyl-taurine (R01687, EC 2.3.2.2). Catalysed by gamma-glutamyltranspeptidase / glutathione hydrolase: 130194427, 130199863, 130208310; gamma-glutamyltranspeptidase / glutathione hydrolase / leukotriene-C4 hydrolase: ggt1a (130196451), ggt5a (130196802), ggt1b (130205066), ggt5b (130205068).
Taurine => Taurocholate. Choloyl-CoA + Taurine <=> CoA + Taurocholate (R03720, EC 2.3.1.65). Catalysed by bile acid-CoA:amino acid N-acyltransferase: 130208996.
3-Sulfino-L-alanine => Hypotaurine. 3-Sulfino-L-alanine <=> Hypotaurine + CO2 (R02466, EC 4.1.1.15, 4.1.1.29). Catalysed by glutamate decarboxylase: gad3, 130198560, 130203172, gad2; sulfinoalanine decarboxylase / aspartate 1-decarboxylase: csad.
Hypotaurine => Taurine. Hypotaurine + NADPH + H+ + Oxygen <=> Taurine + NADP+ + H2O (R12959, EC 1.8.1.-). Catalysed by dimethylaniline monooxygenase (N-oxide forming) / hypotaurine monooxygenase: 130194456, 130194458, 130194459, 130194461.
Cysteamine => Hypotaurine. Cysteamine + Oxygen <=> Hypotaurine (R02467, EC 1.13.11.19). Catalysed by cysteamine dioxygenase: adoa (130203377), adob (130206904).

## Compounds on the reference map, across all species
Pyruvate; Acetyl-CoA; L-Glutamate; 2-Oxoglutarate; Acetate; L-Alanine; Acetaldehyde; Sulfite; L-Cysteine; Acetyl phosphate; Taurine; L-Cysteate; Hypotaurine; Sulfoacetaldehyde; 3-Sulfino-L-alanine; Cysteamine; Taurocyamine; N-Phosphotaurocyamine; Taurocholate; 2-Hydroxyethanesulfonate; 5-L-Glutamyl-taurine; Aminoacetaldehyde; Sulfoacetate; Sulfoacetyl-CoA

Name of this pathway: Taurine and hypotaurine metabolism - Pseudoliparis swirei (Mariana hadal snailfish)
KEGG pathway pswi00430
Class: Metabolism > Metabolism of other amino acids

## Related pathways
Cysteine and methionine metabolism; Glutathione metabolism; Pyruvate metabolism; Sulfur metabolism
